KDO(2)-lipid A biosynthesis in Tranquillimonas rosea

Class: Glycolipid biosynthesis. Proteins placed by automatic annotation (unreviewed entries).

Other members. Genes: acpP (SAMN04490244_101336, A0A1H9PVG1)
